Riboflavin biosynthesis in Allobranchiibius huperziae

Class: Cofactor biosynthesis. Proteins placed by automatic annotation (unreviewed entries).

Sub-pathway: 2-hydroxy-3-oxobutyl phosphate from D-ribulose 5-phosphate
Step 1 of 1: 3,4-dihydroxy-2-butanone-4-phosphate synthase (EC 4.1.99.12); GTP cyclohydrolase II (EC 3.5.4.25). Genes: ribA (HNR15_001447, A0A853DHH0)
  D-ribulose 5-phosphate = (2S)-2-hydroxy-3-oxobutyl phosphate + formate + H(+) [RHEA:18457]
  GTP + 4 H2O = 2,5-diamino-6-hydroxy-4-(5-phosphoribosylamino)-pyrimidine + formate + 2 phosphate + 3 H(+) [RHEA:23704]

Sub-pathway: 5-amino-6-(D-ribitylamino)uracil from GTP
Step 2 of 4: diaminohydroxyphosphoribosylaminopyrimidine deaminase (EC 3.5.4.26); 5-amino-6-(5-phosphoribosylamino)uracil reductase (EC 1.1.1.193). Genes: HNR15_001444 (A0A853DI53)
  2,5-diamino-6-hydroxy-4-(5-phosphoribosylamino)-pyrimidine + H2O + H(+) = 5-amino-6-(5-phospho-D-ribosylamino)uracil + NH4(+) [RHEA:21868]
  5-amino-6-(5-phospho-D-ribitylamino)uracil + NADP(+) = 5-amino-6-(5-phospho-D-ribosylamino)uracil + NADPH + H(+) [RHEA:17845]

Sub-pathway: riboflavin from 2-hydroxy-3-oxobutyl phosphate and 5-amino-6-(D-ribitylamino)uracil
Step 1 of 2: 6,7-dimethyl-8-ribityllumazine synthase (EC 2.5.1.78). Genes: ribH (HNR15_001448, A0A853DK02)
  (2S)-2-hydroxy-3-oxobutyl phosphate + 5-amino-6-(D-ribitylamino)uracil = 6,7-dimethyl-8-(1-D-ribityl)lumazine + phosphate + 2 H2O + H(+) [RHEA:26152]
